# Proteasome - Dipodomys ordii (Ord's kangaroo rat)
KEGG pathway dord03050
Organism: Dipodomys ordii (Ord's kangaroo rat) (Eukaryotes > Animals > Mammals > Rodents)
Projected from a reference pathway through KEGG orthologs, so not all of it need apply to this organism.
Class: Genetic Information Processing > Folding, sorting and degradation

The proteasome is a protein-destroying apparatus involved in many essential cellular functions, such as regulation of cell cycle, cell differentiation, signal transduction pathways, antigen processing for appropriate immune responses, stress signaling, inflammatory responses, and apoptosis. It is capable of degrading a variety of cellular proteins in a rapid and timely fashion and most substrate proteins are modified by ubiquitin before their degradation by the proteasome. The proteasome is a large protein complex consisting of a proteolytic core called the 20S particle and ancillary factors that regulate its activity in various ways. The most common form is the 26S proteasome containing one 20S core particle and two 19S regulatory particles that enable the proteasome to degrade ubiquitinated proteins by an ATP-dependent mechanism. Another form is the immunoproteasome containing two 11S regulatory particles, PA28 alpha and PA28 beta, which are induced by interferon gamma under the conditions of intensified immune response. Other regulatory particles include PA28 gamma and PA200. Although PA28 gamma also belongs to a family of activators of the 20S proteasome, it is localized within the nucleus and forms a homoheptamer. PA28 gamma has been implicated in the regulation of cell cycle progression and apoptosis. PA200 has been identified as a large nuclear protein that stimulates proteasomal hydrolysis of peptides.

## Genes
- Psma1 (105999174): proteasome subunit alpha type-1 [K02725; EC 3.4.25.1]
- Psma2 (105998337): proteasome subunit alpha type-2 [K02726; EC 3.4.25.1]
- Psma3 (105986156): proteasome subunit alpha type-3 [K02727; EC 3.4.25.1]
- Psma4 (105982526): proteasome subunit alpha type-4 [K02728; EC 3.4.25.1]
- Psma5 (105997487): proteasome subunit alpha type-5 [K02729; EC 3.4.25.1]
- Psma6 (105982669): proteasome subunit alpha type-6 [K02730; EC 3.4.25.1]
- Psma8 (105984614): proteasome subunit alpha type-7-like isoform X1 [K02731; EC 3.4.25.1]
- Psma7 (105996353): proteasome subunit alpha type-7 [K02731; EC 3.4.25.1]
- Psmb1 (106001573): proteasome subunit beta type-1 [K02732; EC 3.4.25.1]
- Psmb10 (105983182): proteasome subunit beta type-10 isoform X1 [K02733; EC 3.4.25.1]
- 105999121: uncharacterized protein LOC105999121 [K02734; EC 3.4.25.1]
- Psmb3 (106000704): proteasome subunit beta type-3 [K02735; EC 3.4.25.1]
- Psmb4 (105984993): proteasome subunit beta type-4 [K02736; EC 3.4.25.1]
- Psmb5 (105992552): proteasome subunit beta type-5 [K02737; EC 3.4.25.1]
- Psmb6 (105983548): proteasome subunit beta type-6 isoform X1 [K02738; EC 3.4.25.1]
- Psmb7 (105989385): proteasome subunit beta type-7 [K02739; EC 3.4.25.1]
- Psmb8 (105999857): proteasome subunit beta type-8 [K02740; EC 3.4.25.1]
- Psmb9 (105999891): proteasome subunit beta type-9 [K02741; EC 3.4.25.1]
- Psmd2 (105998367): 26S proteasome regulatory subunit N1 [K03028]
- Psmd4 (105984963): 26S proteasome regulatory subunit N10 [K03029]
- Psmd14 (105996348): 26S proteasome non-ATPase regulatory subunit 14 [K03030]
- Psmd8 (105993169): 26S proteasome regulatory subunit N12 [K03031]
- Psmd1 (105989142): 26S proteasome regulatory subunit N2 [K03032]
- Psmd3 (106003198): 26S proteasome regulatory subunit N3 [K03033]
- Psmd12 (106003213): 26S proteasome regulatory subunit N5 [K03035]
- Psmd11 (105985831): 26S proteasome regulatory subunit N6 [K03036]
- Psmd6 (105981377): 26S proteasome regulatory subunit N7 [K03037]
- Psmd7 (105983144): 26S proteasome regulatory subunit N8 [K03038]
- Psmd13 (105998566): 26S proteasome regulatory subunit N9 [K03039]
- Psmc2 (106000072): 26S proteasome regulatory subunit T1 [K03061]
- Psmc1 (105985049): 26S proteasome regulatory subunit T2 [K03062]
- Psmc4 (106000885): 26S proteasome regulatory subunit T3 [K03063]
- Psmc6 (105982661): 26S proteasome regulatory subunit T4 [K03064]
- Psmc3 (105996074): 26S proteasome regulatory subunit T5 [K03065]
- Psmc5 (105998528): 26S proteasome regulatory subunit T6 [K03066]
- Ifng (105988764): interferon gamma [K04687]
- Adrm1 (105996344): 26S proteasome regulatory subunit N13 [K06691]
- Psmd9 (105990655): 26S proteasome regulatory subunit N4 [K06693]
- Psme1 (105992524): proteasome activator subunit 1 (PA28 alpha) [K06696]
- Psme2 (105992525): proteasome activator subunit 2 (PA28 beta) [K06697]
- Psme3 (106003098): proteasome activator subunit 3 (PA28 gamma) [K06698]
- Psme4 (105986815): proteasome activator subunit 4 [K06699]
- Psmf1 (105981780): proteasome inhibitor subunit 1 (PI31) [K06700]
- Psmb11 (105992467): proteasome subunit beta type-11 [K11598; EC 3.4.25.1]
- Pomp (105993888): proteasome maturation protein [K11599]
